MapMan bin: External stimuli response > symbiont > symbiosis signalling pathway
Species: Triticum turgidum
Database: MapMan bin assignment (PLAZA 5.0)
Identifier: 26.10.1
Parent bin: External stimuli response > symbiont
Child terms with annotated genes: External stimuli response > symbiont > symbiosis signalling pathway > LysM receptor kinase (NFR1/LYK3) (3); External stimuli response > symbiont > symbiosis signalling pathway > symbiosis factor (VAPYRIN) (1); External stimuli response > symbiont > symbiosis signalling pathway > infection-specific kinase (RINRK) (4); External stimuli response > symbiont > symbiosis signalling pathway > LysM receptor kinase (NFR5/NFP) (2); External stimuli response > symbiont > symbiosis signalling pathway > calcium cation channel (DMI1/Pollux/Castor) (6); External stimuli response > symbiont > symbiosis signalling pathway > CCaMK-IPD3 kinase complex (4); External stimuli response > symbiont > symbiosis signalling pathway > NSP1-NSP2 nodulation initiation complex (4); External stimuli response > symbiont > symbiosis signalling pathway > transcription factor (ERN1) (7); External stimuli response > symbiont > symbiosis signalling pathway > transcription factor (NIN) (12); External stimuli response > symbiont > symbiosis signalling pathway > ubiquitin E3 ligase (CERBERUS/LIN) (2)

External stimuli response > symbiont > symbiosis signalling pathway > LysM receptor kinase (NFR1/LYK3) (3):
TRITD6Bv1G075820, TRITD6Av1G071030, TRITD6Bv1G075710

External stimuli response > symbiont > symbiosis signalling pathway > symbiosis factor (VAPYRIN) (1):
TRITD4Av1G202070

External stimuli response > symbiont > symbiosis signalling pathway > infection-specific kinase (RINRK) (4):
TRITD1Av1G182800, TRITD3Av1G167610, TRITD3Bv1G145920, TRITD5Av1G139740

External stimuli response > symbiont > symbiosis signalling pathway > LysM receptor kinase (NFR5/NFP) (2):
TRITD4Bv1G143870 TRITD4Av1G025850

External stimuli response > symbiont > symbiosis signalling pathway > calcium cation channel (DMI1/Pollux/Castor) (6):
TRITD1Av1G076820, TRITD1Bv1G076920, TRITD3Av1G227420, TRITD3Bv1G214040, TRITD4Av1G215900, TRITD5Bv1G244480

External stimuli response > symbiont > symbiosis signalling pathway > CCaMK-IPD3 kinase complex (4):
TRITD4Av1G251320, TRITD1Bv1G173150, TRITD1Av1G184730, TRITD7Av1G011650

External stimuli response > symbiont > symbiosis signalling pathway > NSP1-NSP2 nodulation initiation complex (4):
TRITD4Bv1G131220 TRITD2Av1G259340 TRITD2Bv1G222060 TRITD4Av1G039450

External stimuli response > symbiont > symbiosis signalling pathway > transcription factor (ERN1) (7):
TRITD4Av1G177150, TRITD5Bv1G033810, TRITD2Av1G063910, TRITD2Bv1G078810, TRITD6Av1G219460, TRITD4Bv1G026560, TRITD5Bv1G167880

External stimuli response > symbiont > symbiosis signalling pathway > transcription factor (NIN) (12):
TRITD4Bv1G184990, TRITD3Bv1G075210, TRITD5Av1G190940, TRITD2Bv1G176000, TRITD5Bv1G234990, TRITD5Bv1G182690, TRITD3Av1G069070, TRITD2Av1G212270, TRITD4Av1G174170, TRITD6Bv1G042280, TRITD5Av1G239500, TRITD4Bv1G029350

External stimuli response > symbiont > symbiosis signalling pathway > ubiquitin E3 ligase (CERBERUS/LIN) (2):
TRITD3Av1G064990, TRITD3Bv1G070140
